Ectoine biosynthesis in Lentibacillus cibarius

Class: Amine and polyamine biosynthesis. Proteins placed by automatic annotation (unreviewed entries).

Sub-pathway: L-ectoine from L-aspartate 4-semialdehyde
Step 1 of 3: diaminobutyrate--2-oxoglutarate transaminase (EC 2.6.1.76). Genes: ectB (FH966_09825, A0A549YMY4)
  L-2,4-diaminobutanoate + 2-oxoglutarate = L-aspartate 4-semialdehyde + L-glutamate [RHEA:11160]
Step 2 of 3: diaminobutyrate acetyltransferase (EC 2.3.1.178). Genes: ectA (FH966_09820, A0A549YMY2)
  L-2,4-diaminobutanoate + acetyl-CoA = (2S)-4-acetamido-2-aminobutanoate + CoA + H(+) [RHEA:16901]
Step 3 of 3: ectoine synthase (EC 4.2.1.108). Genes: ectC (FH966_09830, A0A549YJA3)
  (2S)-4-acetamido-2-aminobutanoate = L-ectoine + H2O [RHEA:17281]
